A KEGG organism pathway
Organism: Clavispora lusitaniae CBS 6936 (Eukaryotes > Fungi > Ascomycetes > Pichiomycetes)
Projected from a reference pathway through KEGG orthologs, so not all of it need apply to this organism.

Genes:
* A9F13_26g00088: putative beta-hexosaminidase [K12373; EC 3.2.1.52]
* A9F13_03g02013: putative alpha-mannosidase [K01191; EC 3.2.1.24]
* A9F13_13g01936: putative beta-mannosidase [K01192; EC 3.2.1.25]

The pathway described above: Other glycan degradation - Clavispora lusitaniae CBS 6936
KEGG pathway clus00511
Class: Metabolism > Glycan biosynthesis and metabolism
